L-phenylalanine biosynthesis in Sphingomonas populi

Class: Amino-acid biosynthesis. Proteins placed by automatic annotation (unreviewed entries).

Sub-pathway: phenylpyruvate from prephenate
Step 1 of 1: prephenate dehydratase (EC 4.2.1.51). Genes: EWE75_14100 (A0A4Q6XTD0)
  prephenate + H(+) = 3-phenylpyruvate + CO2 + H2O [RHEA:21648]
